Ligand: RGMB
Organism: Gallus gallus

Receptors in cell-cell communication lists:
CTLA4: listed by ConnectomeDB2025; inferred from the human pair; PMID 31061392
NEO1: listed by ConnectomeDB2025; inferred from the human pair; PMID 19944164
PDCD1LG2: listed by ConnectomeDB2025; inferred from the human pair; PMID 24752301